L-arginine degradation via ADI pathway in Streptomyces pacificus

Class: Amino-acid degradation. Proteins placed by automatic annotation (unreviewed entries).

Sub-pathway: carbamoyl phosphate from L-arginine
Step 1 of 2: arginine deiminase (EC 3.5.3.6). Genes: arcA (SCWH03_41040, A0A6A0B0T2)
  L-arginine + H2O = L-citrulline + NH4(+) [RHEA:19597]
